A KEGG organism pathway
Organism: Aquicella siphonis (Prokaryotes > Bacteria > other Gammaproteobacteria > Aquicella)
Derived from the reference map by orthology, which does not show that the pathway is active here.

Genes
  rpsA_1 (AQUSIP_13640): 30S ribosomal protein S1 [K02945]
  rpsB (AQUSIP_06080): 30S ribosomal protein S2 [K02967]
  rpsC (AQUSIP_04520): 30S ribosomal protein S3 [K02982]
  rpsD (AQUSIP_04680): 30S ribosomal protein S4 [K02986]
  rpsE (AQUSIP_04630): 30S ribosomal protein S5 [K02988]
  rpsF (AQUSIP_18920): 30S ribosomal protein S6 [K02990]
  rpsG (AQUSIP_04420): 30S ribosomal protein S7 [K02992]
  rpsH (AQUSIP_04600): 30S ribosomal protein S8 [K02994]
  rpsI (AQUSIP_16770): 30S ribosomal protein S9 [K02996]
  rpsJ (AQUSIP_04450): 30S ribosomal protein S10 [K02946]
  rpsK (AQUSIP_04670): 30S ribosomal protein S11 [K02948]
  rpsL (AQUSIP_04410): 30S ribosomal protein S12 [K02950]
  rpsM (AQUSIP_04660): 30S ribosomal protein S13 [K02952]
  rpsN (AQUSIP_04590): 30S ribosomal protein S14 [K02954]
  rpsO (AQUSIP_22590): 30S ribosomal protein S15 [K02956]
  rpsP (AQUSIP_15920): 30S ribosomal protein S16 [K02959]
  rpsQ (AQUSIP_04550): 30S ribosomal protein S17 [K02961]
  rpsR (AQUSIP_18910): 30S ribosomal protein S18 [K02963]
  rpsS (AQUSIP_04500): 30S ribosomal protein S19 [K02965]
  rpsT (AQUSIP_04740): 30S ribosomal protein S20 [K02968]
  rpsU (AQUSIP_02980): 30S ribosomal protein S21 [K02970]
  rplA (AQUSIP_04360): 50S ribosomal protein L1 [K02863]
  rplB (AQUSIP_04490): 50S ribosomal protein L2 [K02886]
  rplC (AQUSIP_04460): 50S ribosomal protein L3 [K02906]
  rplD (AQUSIP_04470): 50S ribosomal protein L4 [K02926]
  rplE (AQUSIP_04580): 50S ribosomal protein L5 [K02931]
  rplF (AQUSIP_04610): 50S ribosomal protein L6 [K02933]
  rplL (AQUSIP_04380): 50S ribosomal protein L7/L12 [K02935]
  rplI (AQUSIP_18890): 50S ribosomal protein L9 [K02939]
  rplJ (AQUSIP_04370): 50S ribosomal protein L10 [K02864]
  rplK (AQUSIP_04350): 50S ribosomal protein L11 [K02867]
  rplM (AQUSIP_16780): 50S ribosomal protein L13 [K02871]
  rplN (AQUSIP_04560): 50S ribosomal protein L14 [K02874]
  rplO (AQUSIP_04640): 50S ribosomal protein L15 [K02876]
  rplP (AQUSIP_04530): 50S ribosomal protein L16 [K02878]
  rplQ (AQUSIP_04700): 50S ribosomal protein L17 [K02879]
  rplR (AQUSIP_04620): 50S ribosomal protein L18 [K02881]
  rplS (AQUSIP_15950): 50S ribosomal protein L19 [K02884]
  rplT (AQUSIP_13730): 50S ribosomal protein L20 [K02887]
  rplU (AQUSIP_04710): 50S ribosomal protein L21 [K02888]
  rplV (AQUSIP_04510): 50S ribosomal protein L22 [K02890]
  rplW (AQUSIP_04480): 50S ribosomal protein L23 [K02892]
  rplX (AQUSIP_04570): 50S ribosomal protein L24 [K02895]
  rplY (AQUSIP_20250): 50S ribosomal protein L25 [K02897]
  rpmA (AQUSIP_04720): 50S ribosomal protein L27 [K02899]
  rpmB (AQUSIP_01720): 50S ribosomal protein L28 [K02902]
  rpmC (AQUSIP_04540): 50S ribosomal protein L29 [K02904]
  rpmE (AQUSIP_18960): 50S ribosomal protein L31 [K02909]
  rpmF (AQUSIP_12240): 50S ribosomal protein L32 [K02911]
  rpmG (AQUSIP_01710): 50S ribosomal protein L33 [K02913]
  rpmI (AQUSIP_13740): 50S ribosomal protein L35 [K02916]

This pathway is Ribosome - Aquicella siphonis.
KEGG pathway asip03010
Class: Genetic Information Processing > Translation
